# External stimuli response > pathogen > defense mechanisms > systemic acquired resistance (SAR) > regulatory protein (SNI1)

Organism: Aquilegia oxysepala
Source: MapMan bin assignment (PLAZA 5.0)

Genes assigned to this bin (1):
- Aqoxy4G00545

Identifier: 26.9.3.1.3
Parent bin: External stimuli response > pathogen > defense mechanisms > systemic acquired resistance (SAR)
